One subsystem of EMBL GEMs Bifidobacterium stellenboschense DSM 23968, a genome-scale metabolic model of Bifidobacterium stellenboschense DSM 23968: 3 reactions and 2 genes.
The model file names no subsystems; reactions are grouped by the subsystem or pathway that their identifiers have in BiGG, VMH, KEGG or MetaCyc, so a group may be only a fragment of its pathway.

- 499 H2O + Starch n=1200 repeat units (300 repeat units amylose, 900 repeat units amylopectin, corresponds to potatoe starch) → 100 D-Glucose + 100 Maltose + 300 Maltotriose in the extracellular space. Starch hydrolysis by alpha-1,4-amylase and alpha-1,6 pullulanase, encoded by WP_034529166.1 and WP_034530286.1.
- 199 H2O + Amylose (n=300 repeat units, alpha-1,4-glc) → 100 D-Glucose + 100 Maltose in the extracellular space. Amylose hydrolysis by alpha-1,4-amylase, encoded by WP_034529166.1.
- 399 H2O + Pullulan (n=1200 repeat units, alpha-1,4 and alph-1,6 bounds) → 400 Maltotriose in the extracellular space. Pullulane hydrolysis by alpha-1,6 pullulanase and ?, encoded by WP_034530286.1.

Subsystem: Starch metabolism